Organism: Zoysia pacifica
Source: PlantRegMap (part 2 of 6)
Method: promoter motif matches that lie in conserved elements or pass the FunTFBS conservation filter

Targets with a motif in a conserved element, continued:
Zpz_sc00209.1.g00410.1.sm.mk, Zpz_sc00253.1.g00370.1.am.mk, Zpz_sc03273.1.g00040.1.am.mk, Zpz_sc01060.1.g00030.1.sm.mkhc, Zpz_sc00050.1.g00660.1.sm.mk, Zpz_sc00181.1.g00140.1.am.mk, Zpz_sc00744.1.g00140.1.sm.mk, Zpz_sc00375.1.g00150.1.sm.mkhc, Zpz_sc00279.1.g00110.1.sm.mkhc, Zpz_sc00246.1.g00530.1.am.mk, Zpz_sc00286.1.g00280.1.am.mk, Zpz_sc02780.1.g00010.1.sm.mk, Zpz_sc00002.1.g01280.1.am.mk, Zpz_sc02997.1.g00050.1.sm.mkhc, Zpz_sc03108.1.g00030.1.am.mkhc, Zpz_sc00664.1.g00100.1.sm.mkhc, Zpz_sc00733.1.g00180.1.sm.mkhc, Zpz_sc00391.1.g00160.1.sm.mk, Zpz_sc03111.1.g00130.1.sm.mk, Zpz_sc00045.1.g00550.1.am.mk, Zpz_sc02416.1.g00020.1.sm.mkhc, Zpz_sc01420.1.g00040.1.sm.mk, Zpz_sc02621.1.g00070.1.am.mk, Zpz_sc02679.1.g00050.1.am.mk, Zpz_sc01392.1.g00060.1.sm.mkhc,
Zpz_sc00084.1.g00210.1.sm.mk, Zpz_sc01660.1.g00080.1.sm.mkhc, Zpz_sc00452.1.g00290.1.sm.mk, Zpz_sc00251.1.g00250.1.am.mkhc, Zpz_sc01827.1.g00060.1.am.mkhc, Zpz_sc02452.1.g00040.1.sm.mkhc, Zpz_sc00804.1.g00040.1.sm.mkhc, Zpz_sc00844.1.g00180.1.es.mkhc, Zpz_sc01831.1.g00070.1.sm.mkhc, Zpz_sc00472.1.g00410.1.sm.mk, Zpz_sc03655.1.g00020.1.sm.mkhc, Zpz_sc01559.1.g00020.1.sm.mk, Zpz_sc01312.1.g00140.1.sm.mkhc, Zpz_sc02633.1.g00040.1.sm.mkhc, Zpz_sc02219.1.g00030.1.sm.mkhc, Zpz_sc00065.1.g00360.1.sm.mk, Zpz_sc01291.1.g00090.1.sm.mkhc, Zpz_sc01269.1.g00120.1.sm.mkhc, Zpz_sc00506.1.g00140.1.sm.mkhc, Zpz_sc03638.1.g00040.1.am.mk, Zpz_sc00080.1.g00270.1.sm.mk, Zpz_sc00168.1.g00040.1.am.mk, Zpz_sc01310.1.g00040.1.sm.mkhc, Zpz_sc00878.1.g00030.1.sm.mkhc, Zpz_sc04679.1.g00020.1.sm.mk,
Zpz_sc00243.1.g00210.1.sm.mk, Zpz_sc00020.1.g01080.1.sm.mkhc, Zpz_sc00535.1.g00030.1.sm.mkhc, Zpz_sc00113.1.g00460.1.am.mk, Zpz_sc00377.1.g00330.1.sm.mkhc, Zpz_sc00089.1.g00070.1.es.mkhc, Zpz_sc00055.1.g00250.1.am.mk, Zpz_sc00831.1.g00170.1.sm.mk, Zpz_sc00002.1.g00960.1.sm.mk, Zpz_sc00351.1.g00150.1.sm.mk, Zpz_sc00547.1.g00070.1.sm.mkhc, Zpz_sc00501.1.g00100.1.sm.mkhc, Zpz_sc00254.1.g00170.1.sm.mkhc, Zpz_sc00382.1.g00090.1.sm.mkhc, Zpz_sc00691.1.g00150.1.am.mk, Zpz_sc01384.1.g00080.1.sm.mkhc, Zpz_sc01162.1.g00050.1.am.mkhc, Zpz_sc01314.1.g00130.1.sm.mk, Zpz_sc00948.1.g00050.1.sm.mkhc, Zpz_sc02557.1.g00030.1.sm.mkhc, Zpz_sc00003.1.g02170.1.am.mk, Zpz_sc01201.1.g00120.1.sm.mkhc, Zpz_sc02768.1.g00040.1.am.mkhc, Zpz_sc03706.1.g00020.1.sm.mk, Zpz_sc00015.1.g00990.1.sm.mk,
Zpz_sc00357.1.g00300.1.am.mk, Zpz_sc00209.1.g00280.1.sm.mkhc, Zpz_sc02379.1.g00060.1.am.mk, Zpz_sc00906.1.g00060.1.am.mk, Zpz_sc01938.1.g00120.1.am.mk, Zpz_sc00160.1.g00460.1.es.mkhc, Zpz_sc02562.1.g00060.1.sm.mk, Zpz_sc00171.1.g00040.1.am.mkhc, Zpz_sc00839.1.g00040.1.am.mk, Zpz_sc03864.1.g00050.1.sm.mkhc, Zpz_sc02197.1.g00080.1.sm.mk, Zpz_sc01920.1.g00010.1.am.mk, Zpz_sc01862.1.g00160.1.am.mk, Zpz_sc00441.1.g00070.1.sm.mkhc, Zpz_sc03945.1.g00030.1.sm.mk, Zpz_sc01799.1.g00020.1.am.mk, Zpz_sc00007.1.g01450.1.sm.mkhc, Zpz_sc02007.1.g00040.1.sm.mkhc, Zpz_sc00003.1.g02180.1.am.mk, Zpz_sc00004.1.g00400.1.sm.mkhc, Zpz_sc01454.1.g00140.1.sm.mkhc, Zpz_sc01647.1.g00030.1.sm.mkhc, Zpz_sc00005.1.g00390.1.am.mkhc, Zpz_sc01708.1.g00040.1.am.mk, Zpz_sc00787.1.g00060.1.es.mkhc,
Zpz_sc02336.1.g00100.1.sm.mk, Zpz_sc01916.1.g00060.1.sm.mkhc, Zpz_sc00115.1.g00620.1.sm.mkhc, Zpz_sc03873.1.g00050.1.sm.mkhc, Zpz_sc02357.1.g00030.1.sm.mk, Zpz_sc01245.1.g00070.1.am.mk, Zpz_sc00868.1.g00020.1.am.mk, Zpz_sc00829.1.g00020.1.am.mk, Zpz_sc01987.1.g00080.1.sm.mk, Zpz_sc02529.1.g00030.1.am.mk, Zpz_sc00838.1.g00090.1.sm.mk, Zpz_sc03117.1.g00010.1.sm.mk, Zpz_sc01369.1.g00090.1.sm.mk, Zpz_sc01811.1.g00110.1.sm.mk, Zpz_sc00175.1.g00270.1.sm.mkhc, Zpz_sc00889.1.g00300.1.am.mkhc, Zpz_sc00554.1.g00280.1.am.mk, Zpz_sc04108.1.g00020.1.sm.mk, Zpz_sc02633.1.g00050.1.sm.mk, Zpz_sc00906.1.g00160.1.am.mk, Zpz_sc00046.1.g00990.1.sm.mk, Zpz_sc01713.1.g00070.1.sm.mk, Zpz_sc02465.1.g00110.1.sm.mk, Zpz_sc01894.1.g00020.1.sm.mk, Zpz_sc00066.1.g00010.1.sm.mk,
Zpz_sc00620.1.g00070.1.am.mk, Zpz_sc02098.1.g00020.1.sm.mkhc, Zpz_sc02293.1.g00030.1.am.mk, Zpz_sc00363.1.g00380.1.sm.mkhc, Zpz_sc00045.1.g00450.1.am.mkhc, Zpz_sc03049.1.g00020.1.sm.mkhc, Zpz_sc01019.1.g00260.1.am.mkhc, Zpz_sc02278.1.g00030.1.am.mkhc, Zpz_sc01263.1.g00010.1.am.mk, Zpz_sc02676.1.g00030.1.am.mk, Zpz_sc02758.1.g00040.1.sm.mkhc, Zpz_sc02036.1.g00120.1.sm.mk, Zpz_sc02171.1.g00080.1.sm.mk, Zpz_sc01257.1.g00170.1.sm.mkhc, Zpz_sc00222.1.g00050.1.sm.mkhc, Zpz_sc00522.1.g00240.1.sm.mk, Zpz_sc00121.1.g00430.1.sm.mkhc, Zpz_sc01019.1.g00220.1.sm.mkhc, Zpz_sc00797.1.g00200.1.sm.mkhc, Zpz_sc03825.1.g00030.1.am.mkhc, Zpz_sc00412.1.g00330.1.am.mkhc, Zpz_sc00172.1.g00190.1.am.mk, Zpz_sc00444.1.g00260.1.sm.mkhc, Zpz_sc00149.1.g00640.1.sm.mkhc, Zpz_sc00164.1.g00420.1.am.mkhc,
Zpz_sc00013.1.g00110.1.sm.mkhc, Zpz_sc03385.1.g00060.1.am.mk, Zpz_sc02080.1.g00050.1.am.mk, Zpz_sc00782.1.g00050.1.sm.mk, Zpz_sc01221.1.g00120.1.am.mk, Zpz_sc02250.1.g00010.1.sm.mkhc, Zpz_sc00911.1.g00110.1.sm.mkhc, Zpz_sc00046.1.g00900.1.sm.mkhc, Zpz_sc02159.1.g00050.1.sm.mkhc, Zpz_sc00521.1.g00120.1.am.mk, Zpz_sc04484.1.g00010.1.sm.mkhc, Zpz_sc00606.1.g00280.1.sm.mkhc, Zpz_sc03449.1.g00060.1.am.mk, Zpz_sc00196.1.g00210.1.sm.mk, Zpz_sc01437.1.g00120.1.sm.mk, Zpz_sc01034.1.g00110.1.sm.mkhc, Zpz_sc01056.1.g00170.1.am.mk, Zpz_sc00004.1.g00330.1.sm.mkhc, Zpz_sc00965.1.g00090.1.sm.mkhc, Zpz_sc00006.1.g00080.1.sm.mkhc, Zpz_sc00315.1.g00460.1.sm.mkhc, Zpz_sc01483.1.g00210.1.am.mk, Zpz_sc00263.1.g00410.1.sm.mkhc, Zpz_sc00687.1.g00290.1.am.mkhc, Zpz_sc00196.1.g00340.1.am.mk,
Zpz_sc01528.1.g00070.1.am.mk, Zpz_sc00553.1.g00140.1.sm.mkhc, Zpz_sc00346.1.g00140.1.sm.mk, Zpz_sc01251.1.g00040.1.am.mkhc, Zpz_sc00426.1.g00330.1.sm.mk, Zpz_sc01912.1.g00020.1.sm.mk, Zpz_sc04215.1.g00040.1.am.mk, Zpz_sc01742.1.g00170.1.sm.mk, Zpz_sc02559.1.g00020.1.sm.mk, Zpz_sc04540.1.g00020.1.am.mkhc, Zpz_sc03668.1.g00080.1.am.mk, Zpz_sc00894.1.g00160.1.sm.mk, Zpz_sc01158.1.g00220.1.am.mk, Zpz_sc03067.1.g00030.1.am.mk, Zpz_sc02133.1.g00100.1.sm.mkhc, Zpz_sc01581.1.g00040.1.am.mkhc, Zpz_sc03569.1.g00030.1.am.mk, Zpz_sc03526.1.g00070.1.am.mk, Zpz_sc00121.1.g00260.1.sm.mk, Zpz_sc00579.1.g00110.1.sm.mk, Zpz_sc00462.1.g00020.1.am.mkhc, Zpz_sc01115.1.g00250.1.sm.mkhc, Zpz_sc01375.1.g00050.1.am.mkhc, Zpz_sc01136.1.g00010.1.sm.mkhc, Zpz_sc00673.1.g00110.1.sm.mkhc,
Zpz_sc01013.1.g00120.1.sm.mkhc, Zpz_sc00671.1.g00030.1.am.mk, Zpz_sc00035.1.g00510.1.am.mk, Zpz_sc00030.1.g00630.1.sm.mkhc, Zpz_sc01486.1.g00010.1.sm.mkhc, Zpz_sc01296.1.g00160.1.sm.mk, Zpz_sc01700.1.g00080.1.am.mk, Zpz_sc01427.1.g00150.1.sm.mkhc, Zpz_sc00026.1.g01170.1.sm.mkhc, Zpz_sc00001.1.g00530.1.sm.mkhc, Zpz_sc01089.1.g00080.1.sm.mk, Zpz_sc01608.1.g00070.1.es.mkhc, Zpz_sc01388.1.g00050.1.sm.mkhc, Zpz_sc00553.1.g00300.1.sm.mkhc, Zpz_sc00702.1.g00100.1.am.mk, Zpz_sc00124.1.g00340.1.am.mk, Zpz_sc00407.1.g00270.1.am.mkhc, Zpz_sc01224.1.g00130.1.am.mk, Zpz_sc00421.1.g00400.1.sm.mkhc, Zpz_sc00782.1.g00060.1.sm.mkhc, Zpz_sc03084.1.g00010.1.sm.mk, Zpz_sc00044.1.g00010.1.sm.mkhc, Zpz_sc00605.1.g00100.1.am.mkhc, Zpz_sc01253.1.g00120.1.am.mkhc, Zpz_sc03819.1.g00030.1.sm.mk,
Zpz_sc01325.1.g00140.1.am.mk, Zpz_sc00210.1.g00190.1.sm.mkhc, Zpz_sc01211.1.g00090.1.sm.mk, Zpz_sc01309.1.g00070.1.sm.mkhc, Zpz_sc01879.1.g00130.1.sm.mk, Zpz_sc00370.1.g00250.1.am.mk, Zpz_sc01397.1.g00190.1.sm.mk, Zpz_sc00062.1.g00710.1.sm.mkhc, Zpz_sc00892.1.g00090.1.sm.mkhc, Zpz_sc00004.1.g00220.1.sm.mkhc, Zpz_sc03872.1.g00030.1.sm.mk, Zpz_sc00042.1.g00140.1.am.mk, Zpz_sc01771.1.g00040.1.sm.mk, Zpz_sc01095.1.g00040.1.am.mk, Zpz_sc00289.1.g00070.1.sm.mkhc, Zpz_sc00180.1.g00160.1.sm.mkhc, Zpz_sc00636.1.g00070.1.sm.mk, Zpz_sc01294.1.g00030.1.am.mk, Zpz_sc01021.1.g00050.1.sm.mkhc, Zpz_sc00647.1.g00150.1.am.mk, Zpz_sc01083.1.g00150.1.am.mk, Zpz_sc00499.1.g00140.1.am.mk, Zpz_sc01828.1.g00060.1.sm.mkhc, Zpz_sc00585.1.g00210.1.am.mk, Zpz_sc00346.1.g00350.1.sm.mk,
Zpz_sc01485.1.g00170.1.am.mk, Zpz_sc00461.1.g00230.1.sm.mkhc, Zpz_sc00328.1.g00140.1.sm.mk, Zpz_sc00124.1.g00170.1.sm.mk, Zpz_sc00318.1.g00160.1.sm.mkhc, Zpz_sc01976.1.g00020.1.am.mkhc, Zpz_sc04820.1.g00030.1.sm.mk, Zpz_sc00291.1.g00290.1.sm.mkhc, Zpz_sc00032.1.g00330.1.am.mk, Zpz_sc03897.1.g00090.1.sm.mkhc, Zpz_sc00032.1.g00690.1.am.mk, Zpz_sc00002.1.g00230.1.sm.mkhc, Zpz_sc00461.1.g00040.1.sm.mkhc, Zpz_sc00297.1.g00180.1.am.mk, Zpz_sc02256.1.g00140.1.sm.mkhc, Zpz_sc00048.1.g00720.1.am.mk, Zpz_sc00037.1.g00200.1.am.mk, Zpz_sc00217.1.g00040.1.sm.mkhc, Zpz_sc01699.1.g00190.1.am.mk, Zpz_sc02020.1.g00010.1.sm.mkhc, Zpz_sc01272.1.g00100.1.sm.mkhc, Zpz_sc00440.1.g00200.1.sm.mkhc, Zpz_sc00888.1.g00180.1.sm.mk, Zpz_sc00164.1.g00100.1.sm.mkhc, Zpz_sc00804.1.g00120.1.sm.mk,
Zpz_sc00552.1.g00110.1.sm.mkhc, Zpz_sc00919.1.g00160.1.am.mk, Zpz_sc05263.1.g00020.1.am.mk, Zpz_sc00851.1.g00170.1.sm.mk, Zpz_sc02507.1.g00040.1.sm.mkhc, Zpz_sc00013.1.g00260.1.am.mk, Zpz_sc02201.1.g00050.1.sm.mk, Zpz_sc01118.1.g00060.1.sm.mkhc, Zpz_sc03281.1.g00070.1.am.mk, Zpz_sc01296.1.g00260.1.sm.mkhc, Zpz_sc00537.1.g00220.1.am.mkhc, Zpz_sc01694.1.g00060.1.sm.mkhc, Zpz_sc00164.1.g00410.1.sm.mk, Zpz_sc01067.1.g00210.1.am.mk, Zpz_sc00171.1.g00500.1.sm.mkhc, Zpz_sc01286.1.g00080.1.sm.mkhc, Zpz_sc02664.1.g00020.1.sm.mk, Zpz_sc00289.1.g00080.1.sm.mkhc, Zpz_sc00470.1.g00180.1.am.mk, Zpz_sc01411.1.g00090.1.sm.mk, Zpz_sc00322.1.g00600.1.sm.mk, Zpz_sc02613.1.g00020.1.am.mk, Zpz_sc04205.1.g00020.1.sm.mkhc, Zpz_sc00307.1.g00060.1.sm.mkhc, Zpz_sc00244.1.g00240.1.sm.mkhc,
Zpz_sc00069.1.g00100.1.sm.mkhc, Zpz_sc01375.1.g00020.1.sm.mkhc, Zpz_sc04189.1.g00030.1.am.mkhc, Zpz_sc02421.1.g00090.1.am.mk, Zpz_sc04151.1.g00020.1.sm.mk, Zpz_sc02276.1.g00040.1.sm.mk, Zpz_sc02466.1.g00050.1.sm.mkhc, Zpz_sc00374.1.g00320.1.am.mk, Zpz_sc03854.1.g00060.1.sm.mkhc, Zpz_sc00690.1.g00230.1.sm.mkhc, Zpz_sc01422.1.g00180.1.sm.mk, Zpz_sc03010.1.g00040.1.sm.mkhc, Zpz_sc01014.1.g00030.1.am.mk, Zpz_sc03538.1.g00040.1.sm.mk, Zpz_sc00857.1.g00170.1.am.mk, Zpz_sc03628.1.g00070.1.am.mk, Zpz_sc03480.1.g00060.1.sm.mkhc, Zpz_sc02898.1.g00050.1.am.mk, Zpz_sc00636.1.g00010.1.sm.mkhc, Zpz_sc02137.1.g00040.1.sm.mkhc, Zpz_sc03157.1.g00010.1.am.mk, Zpz_sc00039.1.g00700.1.sm.mkhc, Zpz_sc02493.1.g00060.1.sm.mk, Zpz_sc01385.1.g00080.1.am.mk, Zpz_sc00916.1.g00290.1.am.mk,
Zpz_sc01068.1.g00130.1.am.mk, Zpz_sc00469.1.g00020.1.am.mk, Zpz_sc00223.1.g00120.1.sm.mkhc, Zpz_sc04674.1.g00030.1.sm.mkhc, Zpz_sc02071.1.g00040.1.am.mk, Zpz_sc00760.1.g00240.1.sm.mkhc, Zpz_sc01790.1.g00030.1.am.mk, Zpz_sc02483.1.g00010.1.am.mk, Zpz_sc02095.1.g00020.1.am.mk, Zpz_sc00258.1.g00400.1.am.mk, Zpz_sc03775.1.g00030.1.am.mk, Zpz_sc02131.1.g00100.1.sm.mk, Zpz_sc02528.1.g00030.1.sm.mkhc, Zpz_sc02765.1.g00050.1.am.mk, Zpz_sc02378.1.g00050.1.am.mk, Zpz_sc00876.1.g00020.1.sm.mkhc, Zpz_sc00849.1.g00040.1.sm.mk, Zpz_sc03929.1.g00030.1.sm.mk, Zpz_sc00322.1.g00060.1.sm.mk, Zpz_sc00001.1.g01160.1.sm.mkhc, Zpz_sc03593.1.g00040.1.am.mk, Zpz_sc00024.1.g00170.1.am.mk, Zpz_sc02854.1.g00030.1.sm.mkhc, Zpz_sc00764.1.g00090.1.sm.mkhc, Zpz_sc01244.1.g00080.1.am.mk,
Zpz_sc00017.1.g00800.1.sm.mkhc, Zpz_sc00374.1.g00310.1.sm.mkhc, Zpz_sc00443.1.g00350.1.am.mk, Zpz_sc01656.1.g00020.1.sm.mk, Zpz_sc00979.1.g00150.1.am.mk, Zpz_sc00851.1.g00020.1.am.mk, Zpz_sc00350.1.g00100.1.sm.mk, Zpz_sc00282.1.g00290.1.sm.mk, Zpz_sc00344.1.g00150.1.sm.mk, Zpz_sc00074.1.g00700.1.am.mk, Zpz_sc00239.1.g00020.1.sm.mk, Zpz_sc01122.1.g00110.1.sm.mkhc, Zpz_sc00150.1.g00230.1.am.mk, Zpz_sc00926.1.g00010.1.am.mk, Zpz_sc00896.1.g00200.1.sm.mk, Zpz_sc00893.1.g00180.1.sm.mk, Zpz_sc02636.1.g00090.1.sm.mk, Zpz_sc03007.1.g00070.1.sm.mkhc, Zpz_sc01591.1.g00140.1.sm.mk, Zpz_sc00537.1.g00180.1.sm.mkhc, Zpz_sc00854.1.g00070.1.sm.mkhc, Zpz_sc02666.1.g00040.1.am.mk, Zpz_sc00008.1.g01310.1.sm.mkhc, Zpz_sc00298.1.g00200.1.sm.mk, Zpz_sc01302.1.g00040.1.am.mkhc,
Zpz_sc00284.1.g00250.1.sm.mkhc, Zpz_sc00609.1.g00260.1.sm.mkhc, Zpz_sc03643.1.g00020.1.sm.mk, Zpz_sc02572.1.g00010.1.sm.mkhc, Zpz_sc02026.1.g00070.1.am.mkhc, Zpz_sc01465.1.g00120.1.sm.mkhc, Zpz_sc01047.1.g00130.1.sm.mkhc, Zpz_sc04163.1.g00020.1.am.mk, Zpz_sc02258.1.g00120.1.sm.mkhc, Zpz_sc01539.1.g00040.1.sm.mkhc, Zpz_sc01230.1.g00220.1.am.mkhc, Zpz_sc01255.1.g00100.1.sm.mk, Zpz_sc03825.1.g00020.1.am.mk, Zpz_sc01292.1.g00130.1.sm.mk, Zpz_sc00382.1.g00390.1.am.mk, Zpz_sc00113.1.g00180.1.am.mkhc, Zpz_sc01304.1.g00010.1.am.mk, Zpz_sc00181.1.g00270.1.sm.mkhc, Zpz_sc00529.1.g00300.1.sm.mk, Zpz_sc00114.1.g00040.1.sm.mk, Zpz_sc01740.1.g00040.1.sm.mk, Zpz_sc00699.1.g00390.1.am.mkhc, Zpz_sc01259.1.g00090.1.am.mk, Zpz_sc01527.1.g00070.1.sm.mkhc, Zpz_sc02612.1.g00090.1.am.mk,
Zpz_sc00984.1.g00010.1.am.mk, Zpz_sc01087.1.g00070.1.es.mkhc, Zpz_sc00024.1.g00480.1.am.mkhc, Zpz_sc00110.1.g00550.1.sm.mkhc, Zpz_sc01591.1.g00170.1.am.mk, Zpz_sc00069.1.g00670.1.am.mkhc, Zpz_sc00169.1.g00140.1.am.mk, Zpz_sc03665.1.g00040.1.sm.mkhc, Zpz_sc00488.1.g00050.1.sm.mk, Zpz_sc02430.1.g00050.1.sm.mk, Zpz_sc01143.1.g00120.1.sm.mkhc, Zpz_sc03228.1.g00050.1.sm.mk, Zpz_sc00282.1.g00300.1.sm.mkhc, Zpz_sc01301.1.g00090.1.sm.mkhc, Zpz_sc00338.1.g00180.1.sm.mk, Zpz_sc00780.1.g00030.1.am.mk, Zpz_sc01216.1.g00060.1.sm.mkhc, Zpz_sc00443.1.g00360.1.am.mk, Zpz_sc01346.1.g00080.1.sm.mkhc, Zpz_sc00444.1.g00180.1.am.mk, Zpz_sc00236.1.g00290.1.am.mk, Zpz_sc03311.1.g00050.1.am.mk, Zpz_sc01568.1.g00020.1.am.mk, Zpz_sc01369.1.g00170.1.sm.mkhc, Zpz_sc04224.1.g00070.1.es.mkhc,
Zpz_sc00015.1.g00360.1.sm.mk, Zpz_sc02584.1.g00070.1.sm.mkhc, Zpz_sc00235.1.g00420.1.am.mk, Zpz_sc00048.1.g00050.1.am.mk, Zpz_sc03199.1.g00020.1.sm.mk, Zpz_sc00532.1.g00170.1.am.mk, Zpz_sc01329.1.g00090.1.sm.mk, Zpz_sc02487.1.g00110.1.sm.mkhc, Zpz_sc00111.1.g00160.1.am.mkhc, Zpz_sc00887.1.g00080.1.sm.mkhc, Zpz_sc03028.1.g00020.1.sm.mkhc, Zpz_sc01906.1.g00070.1.am.mk, Zpz_sc02250.1.g00030.1.sm.mkhc, Zpz_sc00016.1.g00980.1.am.mkhc, Zpz_sc03910.1.g00010.1.am.mk, Zpz_sc01527.1.g00110.1.sm.mkhc, Zpz_sc02366.1.g00110.1.sm.mkhc, Zpz_sc01963.1.g00030.1.sm.mk, Zpz_sc02316.1.g00110.1.am.mk, Zpz_sc00274.1.g00110.1.am.mkhc, Zpz_sc00588.1.g00010.1.am.mk, Zpz_sc01420.1.g00090.1.sm.mkhc, Zpz_sc00017.1.g01430.1.sm.mkhc, Zpz_sc01963.1.g00160.1.sm.mkhc, Zpz_sc00650.1.g00260.1.sm.mkhc,
Zpz_sc01535.1.g00080.1.sm.mkhc, Zpz_sc03098.1.g00050.1.am.mkhc, Zpz_sc00560.1.g00150.1.sm.mk, Zpz_sc01517.1.g00030.1.sm.mkhc, Zpz_sc01432.1.g00030.1.am.mk, Zpz_sc01057.1.g00050.1.sm.mkhc, Zpz_sc00382.1.g00050.1.sm.mkhc, Zpz_sc04093.1.g00010.1.am.mkhc, Zpz_sc02310.1.g00040.1.sm.mk, Zpz_sc00385.1.g00570.1.sm.mk, Zpz_sc00838.1.g00190.1.sm.mkhc, Zpz_sc00834.1.g00170.1.am.mkhc, Zpz_sc02712.1.g00090.1.sm.mk, Zpz_sc00036.1.g01140.1.sm.mkhc, Zpz_sc02625.1.g00010.1.sm.mkhc, Zpz_sc00840.1.g00030.1.sm.mk, Zpz_sc02133.1.g00130.1.sm.mk, Zpz_sc00146.1.g00530.1.sm.mkhc, Zpz_sc00521.1.g00140.1.sm.mk, Zpz_sc00623.1.g00110.1.am.mk, Zpz_sc02734.1.g00070.1.am.mk, Zpz_sc00209.1.g00220.1.am.mkhc, Zpz_sc00241.1.g00400.1.sm.mkhc, Zpz_sc00232.1.g00120.1.am.mk, Zpz_sc02405.1.g00150.1.sm.mk,
Zpz_sc01070.1.g00120.1.sm.mk, Zpz_sc01224.1.g00160.1.am.mk, Zpz_sc04541.1.g00010.1.am.mk, Zpz_sc03563.1.g00060.1.am.mk, Zpz_sc02722.1.g00030.1.am.mkhc, Zpz_sc01453.1.g00080.1.am.mk, Zpz_sc00077.1.g00290.1.sm.mkhc, Zpz_sc00466.1.g00060.1.sm.mkhc, Zpz_sc00561.1.g00020.1.am.mk, Zpz_sc00010.1.g00460.1.sm.mkhc, Zpz_sc00220.1.g00320.1.sm.mk, Zpz_sc00028.1.g00430.1.am.mk, Zpz_sc01525.1.g00100.1.sm.mkhc, Zpz_sc00077.1.g00740.1.sm.mk, Zpz_sc02615.1.g00070.1.sm.mk, Zpz_sc01606.1.g00090.1.sm.mk, Zpz_sc03480.1.g00020.1.sm.mk, Zpz_sc00341.1.g00050.1.am.mk, Zpz_sc04388.1.g00020.1.sm.mk, Zpz_sc01482.1.g00020.1.sm.mkhc, Zpz_sc00052.1.g00020.1.sm.mk, Zpz_sc01914.1.g00030.1.sm.mkhc, Zpz_sc03200.1.g00030.1.sm.mkhc, Zpz_sc00142.1.g00720.1.am.mk, Zpz_sc01457.1.g00110.1.am.mk,
Zpz_sc01463.1.g00160.1.am.mk, Zpz_sc00090.1.g00190.1.am.mk, Zpz_sc00448.1.g00100.1.sm.mk, Zpz_sc00119.1.g00300.1.sm.mkhc, Zpz_sc00101.1.g00010.1.sm.mkhc, Zpz_sc04504.1.g00010.1.am.mk, Zpz_sc01082.1.g00110.1.am.mk, Zpz_sc03119.1.g00060.1.sm.mkhc, Zpz_sc01509.1.g00020.1.es.mkhc, Zpz_sc00491.1.g00170.1.sm.mkhc, Zpz_sc00060.1.g00930.1.am.mkhc, Zpz_sc00782.1.g00290.1.sm.mk, Zpz_sc00904.1.g00100.1.sm.mkhc, Zpz_sc03500.1.g00030.1.sm.mkhc, Zpz_sc00026.1.g00030.1.am.mk, Zpz_sc01556.1.g00050.1.am.mk, Zpz_sc01110.1.g00110.1.sm.mkhc, Zpz_sc01483.1.g00160.1.sm.mkhc, Zpz_sc01048.1.g00200.1.sm.mk, Zpz_sc02708.1.g00050.1.sm.mkhc, Zpz_sc00141.1.g00450.1.am.mk, Zpz_sc00031.1.g00710.1.am.mk, Zpz_sc03528.1.g00060.1.sm.mkhc, Zpz_sc00360.1.g00290.1.sm.mkhc, Zpz_sc01101.1.g00220.1.sm.mk,
Zpz_sc00954.1.g00130.1.sm.mkhc, Zpz_sc01045.1.g00090.1.sm.mkhc, Zpz_sc05153.1.g00010.1.am.mk, Zpz_sc00410.1.g00270.1.am.mk, Zpz_sc00780.1.g00190.1.sm.mk, Zpz_sc00018.1.g00570.1.am.mk, Zpz_sc00032.1.g00790.1.am.mkhc, Zpz_sc01367.1.g00020.1.am.mkhc, Zpz_sc00175.1.g00170.1.am.mk, Zpz_sc02185.1.g00100.1.sm.mkhc, Zpz_sc02905.1.g00040.1.sm.mk, Zpz_sc00003.1.g00330.1.sm.mk, Zpz_sc04364.1.g00030.1.am.mkhc, Zpz_sc00145.1.g00240.1.sm.mkhc, Zpz_sc01484.1.g00130.1.sm.mk, Zpz_sc00275.1.g00180.1.am.mk, Zpz_sc01269.1.g00110.1.am.mk, Zpz_sc00622.1.g00150.1.sm.mkhc, Zpz_sc00275.1.g00160.1.sm.mkhc, Zpz_sc00889.1.g00220.1.sm.mkhc, Zpz_sc00159.1.g00070.1.am.mk, Zpz_sc00035.1.g00260.1.sm.mk, Zpz_sc01365.1.g00040.1.sm.mkhc, Zpz_sc02012.1.g00150.1.sm.mk, Zpz_sc01494.1.g00130.1.sm.mkhc,
Zpz_sc00237.1.g00570.1.am.mk, Zpz_sc02364.1.g00080.1.am.mk, Zpz_sc00313.1.g00220.1.sm.mkhc, Zpz_sc00007.1.g00470.1.sm.mk, Zpz_sc01708.1.g00010.1.sm.mk, Zpz_sc00418.1.g00190.1.sm.mkhc, Zpz_sc00121.1.g00050.1.sm.mk, Zpz_sc00007.1.g01430.1.sm.mk, Zpz_sc00878.1.g00280.1.es.mkhc, Zpz_sc00017.1.g00360.1.sm.mkhc, Zpz_sc00371.1.g00330.1.am.mkhc, Zpz_sc00181.1.g00150.1.sm.mkhc, Zpz_sc03753.1.g00010.1.am.mk, Zpz_sc00614.1.g00260.1.sm.mk, Zpz_sc00587.1.g00130.1.sm.mkhc, Zpz_sc00033.1.g00640.1.am.mk, Zpz_sc00627.1.g00030.1.am.mk, Zpz_sc03117.1.g00060.1.sm.mk, Zpz_sc00928.1.g00100.1.am.mkhc, Zpz_sc01870.1.g00050.1.am.mk, Zpz_sc02395.1.g00030.1.am.mkhc, Zpz_sc01733.1.g00120.1.sm.mkhc, Zpz_sc02414.1.g00150.1.sm.mkhc, Zpz_sc00166.1.g00270.1.am.mk, Zpz_sc01148.1.g00110.1.am.mkhc,
Zpz_sc00371.1.g00350.1.am.mk, Zpz_sc00259.1.g00240.1.sm.mk, Zpz_sc00838.1.g00270.1.sm.mkhc, Zpz_sc01964.1.g00020.1.am.mk, Zpz_sc02497.1.g00100.1.am.mk, Zpz_sc00923.1.g00210.1.sm.mkhc, Zpz_sc00406.1.g00280.1.am.mk, Zpz_sc00003.1.g01890.1.sm.mk, Zpz_sc00709.1.g00060.1.sm.mk, Zpz_sc03228.1.g00060.1.sm.mkhc, Zpz_sc00888.1.g00160.1.sm.mk, Zpz_sc00339.1.g00170.1.sm.mkhc, Zpz_sc01483.1.g00100.1.sm.mk, Zpz_sc00109.1.g00380.1.am.mk, Zpz_sc01901.1.g00110.1.sm.mkhc, Zpz_sc00714.1.g00010.1.am.mkhc, Zpz_sc00014.1.g00170.1.sm.mk, Zpz_sc01046.1.g00050.1.am.mk, Zpz_sc03211.1.g00070.1.sm.mk, Zpz_sc01221.1.g00170.1.am.mk, Zpz_sc03574.1.g00010.1.am.mk, Zpz_sc00318.1.g00280.1.sm.mkhc, Zpz_sc00438.1.g00270.1.am.mkhc, Zpz_sc00132.1.g00650.1.am.mk, Zpz_sc00782.1.g00210.1.sm.mkhc,
Zpz_sc02493.1.g00120.1.sm.mkhc, Zpz_sc01271.1.g00260.1.sm.mkhc, Zpz_sc00109.1.g00640.1.sm.mkhc, Zpz_sc01188.1.g00170.1.am.mk, Zpz_sc00267.1.g00380.1.am.mkhc, Zpz_sc01680.1.g00190.1.am.mk, Zpz_sc00760.1.g00110.1.sm.mkhc, Zpz_sc00471.1.g00180.1.sm.mkhc, Zpz_sc02896.1.g00060.1.sm.mkhc, Zpz_sc00238.1.g00380.1.sm.mkhc, Zpz_sc00553.1.g00120.1.am.mk, Zpz_sc03750.1.g00040.1.am.mk, Zpz_sc00029.1.g00340.1.am.mk, Zpz_sc01521.1.g00080.1.sm.mkhc, Zpz_sc00039.1.g00080.1.am.mk, Zpz_sc00168.1.g00200.1.sm.mkhc, Zpz_sc03534.1.g00060.1.sm.mk, Zpz_sc02447.1.g00100.1.sm.mk, Zpz_sc02750.1.g00010.1.sm.mkhc, Zpz_sc00200.1.g00200.1.sm.mk, Zpz_sc01711.1.g00060.1.sm.mkhc, Zpz_sc00161.1.g00040.1.sm.mkhc, Zpz_sc00282.1.g00400.1.sm.mkhc, Zpz_sc01753.1.g00050.1.sm.mkhc, Zpz_sc00069.1.g00040.1.am.mkhc,
Zpz_sc03913.1.g00010.1.sm.mk, Zpz_sc02361.1.g00080.1.sm.mk, Zpz_sc00363.1.g00400.1.am.mkhc, Zpz_sc00795.1.g00010.1.sm.mk, Zpz_sc00932.1.g00080.1.sm.mkhc, Zpz_sc00506.1.g00170.1.am.mk, Zpz_sc00190.1.g00280.1.sm.mkhc, Zpz_sc03700.1.g00030.1.am.mk, Zpz_sc02889.1.g00020.1.sm.mkhc, Zpz_sc04111.1.g00010.1.am.mkhc, Zpz_sc00113.1.g00320.1.am.mk, Zpz_sc01782.1.g00050.1.sm.mk, Zpz_sc02066.1.g00070.1.sm.mkhc, Zpz_sc00475.1.g00030.1.sm.mk, Zpz_sc01374.1.g00040.1.sm.mkhc, Zpz_sc00844.1.g00190.1.sm.mk, Zpz_sc02895.1.g00070.1.sm.mk, Zpz_sc00576.1.g00180.1.sm.mkhc, Zpz_sc01331.1.g00150.1.sm.mk, Zpz_sc01152.1.g00010.1.sm.mkhc, Zpz_sc03728.1.g00040.1.am.mk, Zpz_sc00666.1.g00130.1.am.mkhc, Zpz_sc02323.1.g00020.1.am.mk, Zpz_sc00717.1.g00310.1.am.mk, Zpz_sc00486.1.g00300.1.am.mk,
Zpz_sc01364.1.g00060.1.sm.mk, Zpz_sc01681.1.g00050.1.sm.mk, Zpz_sc03203.1.g00040.1.sm.mkhc, Zpz_sc00634.1.g00160.1.sm.mk, Zpz_sc00838.1.g00320.1.sm.mkhc, Zpz_sc02139.1.g00010.1.am.mk, Zpz_sc02014.1.g00030.1.am.mkhc, Zpz_sc02679.1.g00040.1.am.mk, Zpz_sc02445.1.g00010.1.sm.mk, Zpz_sc00635.1.g00050.1.am.mk, Zpz_sc01325.1.g00180.1.am.mk, Zpz_sc01725.1.g00030.1.am.mk, Zpz_sc01526.1.g00150.1.am.mk, Zpz_sc00861.1.g00210.1.sm.mkhc, Zpz_sc01852.1.g00070.1.am.mk, Zpz_sc00004.1.g01190.1.sm.mkhc, Zpz_sc00559.1.g00270.1.am.mk, Zpz_sc00581.1.g00210.1.sm.mk, Zpz_sc02245.1.g00100.1.sm.mkhc, Zpz_sc00034.1.g00450.1.am.mkhc, Zpz_sc01596.1.g00070.1.sm.mkhc, Zpz_sc04139.1.g00020.1.am.mk, Zpz_sc00889.1.g00210.1.am.mkhc, Zpz_sc00314.1.g00030.1.am.mk, Zpz_sc00239.1.g00190.1.sm.mkhc,
Zpz_sc00722.1.g00090.1.sm.mkhc, Zpz_sc00057.1.g00420.1.sm.mkhc, Zpz_sc00099.1.g00170.1.sm.mk, Zpz_sc00580.1.g00270.1.sm.mk, Zpz_sc01713.1.g00100.1.am.mk, Zpz_sc01680.1.g00140.1.am.mk, Zpz_sc02092.1.g00160.1.am.mk, Zpz_sc01964.1.g00010.1.sm.mkhc, Zpz_sc00493.1.g00050.1.am.mk, Zpz_sc02716.1.g00100.1.am.mk, Zpz_sc00077.1.g00120.1.sm.mkhc, Zpz_sc03621.1.g00050.1.sm.mk, Zpz_sc01269.1.g00200.1.am.mk, Zpz_sc00403.1.g00020.1.sm.mkhc, Zpz_sc00315.1.g00310.1.am.mk, Zpz_sc00159.1.g00110.1.sm.mk, Zpz_sc00663.1.g00230.1.sm.mk, Zpz_sc00688.1.g00130.1.sm.mkhc, Zpz_sc01109.1.g00150.1.am.mk, Zpz_sc00351.1.g00260.1.sm.mk, Zpz_sc00553.1.g00150.1.am.mk, Zpz_sc00190.1.g00130.1.sm.mkhc, Zpz_sc01559.1.g00210.1.sm.mkhc, Zpz_sc01812.1.g00060.1.am.mkhc, Zpz_sc00999.1.g00030.1.sm.mk,
Zpz_sc01710.1.g00080.1.am.mk, Zpz_sc00472.1.g00220.1.am.mk, Zpz_sc03609.1.g00020.1.am.mk, Zpz_sc02057.1.g00090.1.sm.mkhc, Zpz_sc00461.1.g00240.1.am.mk, Zpz_sc00429.1.g00320.1.sm.mkhc, Zpz_sc00724.1.g00050.1.sm.mkhc, Zpz_sc00278.1.g00300.1.am.mk, Zpz_sc03927.1.g00060.1.sm.mkhc, Zpz_sc01085.1.g00050.1.sm.mkhc, Zpz_sc00007.1.g00370.1.am.mk, Zpz_sc00650.1.g00170.1.sm.mkhc, Zpz_sc00127.1.g00050.1.sm.mkhc, Zpz_sc01163.1.g00100.1.sm.mk, Zpz_sc00716.1.g00030.1.am.mkhc, Zpz_sc00411.1.g00090.1.am.mk, Zpz_sc00452.1.g00020.1.sm.mk, Zpz_sc00274.1.g00140.1.sm.mk, Zpz_sc02835.1.g00020.1.sm.mkhc, Zpz_sc01972.1.g00090.1.am.mk, Zpz_sc01373.1.g00030.1.sm.mk, Zpz_sc00889.1.g00120.1.am.mk, Zpz_sc01201.1.g00030.1.sm.mkhc, Zpz_sc00155.1.g00500.1.am.mk, Zpz_sc02735.1.g00050.1.am.mkhc,
Zpz_sc01176.1.g00130.1.am.mkhc, Zpz_sc00956.1.g00100.1.sm.mkhc, Zpz_sc00437.1.g00230.1.sm.mk, Zpz_sc00550.1.g00370.1.sm.mk, Zpz_sc00033.1.g00770.1.sm.mkhc, Zpz_sc00034.1.g00840.1.es.mkhc, Zpz_sc00792.1.g00050.1.am.mk, Zpz_sc00077.1.g00170.1.sm.mk, Zpz_sc04644.1.g00030.1.sm.mk, Zpz_sc00376.1.g00140.1.sm.mkhc, Zpz_sc04707.1.g00050.1.am.mk, Zpz_sc01373.1.g00210.1.sm.mkhc, Zpz_sc03306.1.g00060.1.sm.mkhc, Zpz_sc04960.1.g00010.1.sm.mk, Zpz_sc04215.1.g00050.1.am.mk, Zpz_sc00483.1.g00410.1.sm.mkhc, Zpz_sc00441.1.g00140.1.sm.mk, Zpz_sc01521.1.g00060.1.sm.mkhc, Zpz_sc00243.1.g00100.1.am.mk, Zpz_sc00863.1.g00090.1.sm.mk, Zpz_sc00339.1.g00350.1.am.mk, Zpz_sc00069.1.g00090.1.am.mk, Zpz_sc00399.1.g00110.1.am.mk, Zpz_sc02907.1.g00010.1.am.mk, Zpz_sc00907.1.g00110.1.sm.mkhc,
Zpz_sc01163.1.g00080.1.sm.mkhc, Zpz_sc04331.1.g00020.1.sm.mkhc, Zpz_sc03593.1.g00030.1.sm.mkhc, Zpz_sc01862.1.g00170.1.am.mkhc, Zpz_sc01860.1.g00090.1.es.mkhc, Zpz_sc00923.1.g00130.1.sm.mk, Zpz_sc01096.1.g00130.1.sm.mk, Zpz_sc01713.1.g00020.1.am.mkhc, Zpz_sc00013.1.g00520.1.am.mk, Zpz_sc02535.1.g00060.1.sm.mk, Zpz_sc00034.1.g00660.1.am.mk, Zpz_sc04642.1.g00020.1.sm.mk, Zpz_sc00146.1.g00410.1.sm.mkhc, Zpz_sc00230.1.g00010.1.sm.mkhc, Zpz_sc01446.1.g00060.1.am.mk, Zpz_sc00365.1.g00180.1.sm.mkhc, Zpz_sc02166.1.g00080.1.sm.mkhc, Zpz_sc03533.1.g00030.1.sm.mk, Zpz_sc01027.1.g00230.1.sm.mkhc, Zpz_sc02904.1.g00100.1.am.mk, Zpz_sc04041.1.g00040.1.am.mk, Zpz_sc01372.1.g00160.1.sm.mkhc, Zpz_sc02997.1.g00040.1.sm.mkhc, Zpz_sc00898.1.g00010.1.sm.mkhc, Zpz_sc02920.1.g00060.1.sm.mkhc,
Zpz_sc00145.1.g00330.1.sm.mk, Zpz_sc01200.1.g00100.1.sm.mkhc, Zpz_sc00249.1.g00140.1.am.mk, Zpz_sc01159.1.g00170.1.sm.mkhc, Zpz_sc02506.1.g00050.1.sm.mkhc, Zpz_sc02102.1.g00070.1.sm.mkhc, Zpz_sc02372.1.g00080.1.sm.mk, Zpz_sc01322.1.g00200.1.sm.mkhc, Zpz_sc02958.1.g00010.1.sm.mkhc, Zpz_sc02442.1.g00150.1.am.mk, Zpz_sc03640.1.g00040.1.sm.mk, Zpz_sc03306.1.g00010.1.sm.mkhc, Zpz_sc03052.1.g00050.1.sm.mkhc, Zpz_sc01103.1.g00090.1.am.mkhc, Zpz_sc01068.1.g00010.1.am.mkhc, Zpz_sc00039.1.g00650.1.sm.mkhc, Zpz_sc00339.1.g00120.1.sm.mkhc, Zpz_sc00361.1.g00050.1.am.mk, Zpz_sc00531.1.g00220.1.sm.mkhc, Zpz_sc01112.1.g00090.1.sm.mkhc, Zpz_sc03839.1.g00040.1.sm.mkhc, Zpz_sc01710.1.g00040.1.sm.mk, Zpz_sc00349.1.g00040.1.am.mk, Zpz_sc00530.1.g00230.1.sm.mkhc, Zpz_sc03249.1.g00050.1.sm.mk,
Zpz_sc02189.1.g00070.1.sm.mkhc, Zpz_sc00627.1.g00140.1.am.mk, Zpz_sc00579.1.g00140.1.sm.mkhc, Zpz_sc00772.1.g00210.1.sm.mkhc, Zpz_sc01528.1.g00090.1.am.mk, Zpz_sc01728.1.g00040.1.am.mk, Zpz_sc03436.1.g00040.1.am.mkhc, Zpz_sc00927.1.g00060.1.am.mk, Zpz_sc00847.1.g00150.1.am.mk, Zpz_sc00803.1.g00110.1.sm.mkhc, Zpz_sc00007.1.g01500.1.sm.mkhc, Zpz_sc03725.1.g00010.1.sm.mk, Zpz_sc00181.1.g00440.1.am.mk, Zpz_sc00007.1.g01120.1.am.mk, Zpz_sc01222.1.g00190.1.sm.mkhc, Zpz_sc01860.1.g00020.1.sm.mkhc, Zpz_sc01977.1.g00010.1.am.mk, Zpz_sc00010.1.g00440.1.sm.mkhc, Zpz_sc00091.1.g00220.1.am.mk, Zpz_sc03776.1.g00010.1.am.mk, Zpz_sc00445.1.g00200.1.sm.mkhc, Zpz_sc02812.1.g00010.1.sm.mkhc, Zpz_sc03920.1.g00060.1.am.mk, Zpz_sc01210.1.g00150.1.sm.mkhc, Zpz_sc00157.1.g00550.1.am.mk,
Zpz_sc00621.1.g00050.1.sm.mk, Zpz_sc04949.1.g00020.1.sm.mk, Zpz_sc02344.1.g00040.1.sm.mkhc, Zpz_sc00576.1.g00270.1.am.mkhc, Zpz_sc01795.1.g00020.1.sm.mk, Zpz_sc00001.1.g00200.1.am.mk, Zpz_sc02528.1.g00100.1.sm.mkhc, Zpz_sc00132.1.g00380.1.es.mkhc, Zpz_sc01711.1.g00070.1.sm.mk, Zpz_sc00188.1.g00330.1.sm.mkhc, Zpz_sc01350.1.g00190.1.sm.mk, Zpz_sc02768.1.g00010.1.sm.mkhc, Zpz_sc01479.1.g00090.1.am.mk, Zpz_sc00246.1.g00250.1.am.mk, Zpz_sc02515.1.g00070.1.am.mkhc, Zpz_sc03057.1.g00020.1.sm.mkhc, Zpz_sc01071.1.g00120.1.sm.mkhc, Zpz_sc02680.1.g00110.1.am.mk, Zpz_sc04158.1.g00010.1.am.mkhc, Zpz_sc00197.1.g00200.1.sm.mk, Zpz_sc00607.1.g00120.1.sm.mkhc, Zpz_sc00621.1.g00160.1.am.mk, Zpz_sc02239.1.g00060.1.am.mkhc, Zpz_sc00435.1.g00400.1.sm.mkhc, Zpz_sc00228.1.g00270.1.am.mk,
Zpz_sc01230.1.g00190.1.sm.mkhc, Zpz_sc02986.1.g00010.1.sm.mk, Zpz_sc00358.1.g00420.1.es.mkhc, Zpz_sc02073.1.g00060.1.sm.mkhc, Zpz_sc02051.1.g00020.1.am.mkhc, Zpz_sc01713.1.g00110.1.am.mk, Zpz_sc00155.1.g00330.1.am.mkhc, Zpz_sc02028.1.g00040.1.sm.mk, Zpz_sc00260.1.g00110.1.sm.mkhc, Zpz_sc02060.1.g00030.1.sm.mk, Zpz_sc01516.1.g00270.1.sm.mkhc, Zpz_sc02108.1.g00110.1.sm.mkhc, Zpz_sc01121.1.g00050.1.sm.mk, Zpz_sc00121.1.g00330.1.am.mk, Zpz_sc02181.1.g00070.1.am.mk, Zpz_sc03371.1.g00060.1.sm.mk, Zpz_sc04308.1.g00010.1.sm.mk, Zpz_sc00265.1.g00040.1.sm.mkhc, Zpz_sc01547.1.g00190.1.am.mk, Zpz_sc01417.1.g00040.1.am.mk, Zpz_sc00080.1.g00210.1.sm.mkhc, Zpz_sc01062.1.g00060.1.am.mk, Zpz_sc03554.1.g00040.1.sm.mk, Zpz_sc00817.1.g00250.1.sm.mkhc, Zpz_sc00792.1.g00060.1.sm.mk,
Zpz_sc00001.1.g01400.1.am.mk, Zpz_sc02247.1.g00030.1.am.mk, Zpz_sc01624.1.g00030.1.es.mkhc, Zpz_sc03448.1.g00020.1.sm.mkhc, Zpz_sc01256.1.g00060.1.sm.mkhc, Zpz_sc02862.1.g00020.1.sm.mk, Zpz_sc01327.1.g00050.1.am.mk, Zpz_sc02493.1.g00070.1.am.mk, Zpz_sc00018.1.g00150.1.am.mk, Zpz_sc01982.1.g00100.1.am.mk, Zpz_sc00121.1.g00410.1.sm.mkhc, Zpz_sc00419.1.g00190.1.sm.mkhc, Zpz_sc00016.1.g00440.1.sm.mkhc, Zpz_sc01871.1.g00070.1.sm.mkhc, Zpz_sc03115.1.g00010.1.sm.mkhc, Zpz_sc00990.1.g00140.1.sm.mkhc, Zpz_sc00883.1.g00150.1.sm.mk, Zpz_sc00483.1.g00160.1.sm.mk, Zpz_sc01265.1.g00110.1.sm.mkhc, Zpz_sc01989.1.g00030.1.es.mkhc, Zpz_sc00906.1.g00140.1.sm.mk, Zpz_sc01776.1.g00050.1.sm.mkhc, Zpz_sc03594.1.g00030.1.am.mk, Zpz_sc01396.1.g00070.1.sm.mkhc, Zpz_sc00037.1.g00270.1.sm.mk,
Zpz_sc01379.1.g00110.1.am.mk, Zpz_sc00433.1.g00330.1.sm.mk, Zpz_sc00050.1.g00670.1.sm.mkhc, Zpz_sc00435.1.g00430.1.sm.mkhc, Zpz_sc02572.1.g00060.1.sm.mkhc, Zpz_sc02717.1.g00040.1.am.mk, Zpz_sc00811.1.g00360.1.sm.mkhc, Zpz_sc00793.1.g00030.1.am.mk, Zpz_sc00952.1.g00090.1.am.mk, Zpz_sc00111.1.g00230.1.am.mk, Zpz_sc00445.1.g00160.1.am.mk, Zpz_sc00453.1.g00150.1.sm.mkhc, Zpz_sc00441.1.g00180.1.sm.mkhc, Zpz_sc01701.1.g00060.1.sm.mkhc, Zpz_sc00253.1.g00220.1.am.mk, Zpz_sc01642.1.g00040.1.sm.mkhc, Zpz_sc00856.1.g00310.1.sm.mk, Zpz_sc00154.1.g00130.1.sm.mk, Zpz_sc00154.1.g00250.1.sm.mk, Zpz_sc03278.1.g00060.1.sm.mk, Zpz_sc03052.1.g00030.1.sm.mkhc, Zpz_sc03995.1.g00020.1.am.mk, Zpz_sc01218.1.g00080.1.am.mk, Zpz_sc00007.1.g01510.1.sm.mkhc, Zpz_sc02018.1.g00030.1.am.mk,
Zpz_sc00053.1.g00630.1.am.mk, Zpz_sc01250.1.g00060.1.sm.mk, Zpz_sc02259.1.g00130.1.am.mk, Zpz_sc00511.1.g00050.1.sm.mk, Zpz_sc02454.1.g00080.1.sm.mkhc, Zpz_sc01732.1.g00070.1.am.mk, Zpz_sc00155.1.g00200.1.am.mkhc, Zpz_sc01511.1.g00040.1.sm.mk, Zpz_sc00197.1.g00490.1.am.mk, Zpz_sc01246.1.g00120.1.am.mk, Zpz_sc00031.1.g00640.1.sm.mkhc, Zpz_sc00787.1.g00050.1.am.mkhc, Zpz_sc01885.1.g00040.1.sm.mkhc, Zpz_sc03745.1.g00010.1.am.mkhc, Zpz_sc00313.1.g00110.1.am.mk, Zpz_sc01202.1.g00120.1.sm.mk, Zpz_sc02059.1.g00080.1.am.mk, Zpz_sc01443.1.g00100.1.am.mk, Zpz_sc00322.1.g00570.1.sm.mkhc, Zpz_sc01028.1.g00020.1.sm.mkhc, Zpz_sc01101.1.g00210.1.sm.mkhc, Zpz_sc00134.1.g00310.1.sm.mkhc, Zpz_sc00200.1.g00030.1.sm.mkhc, Zpz_sc01546.1.g00040.1.am.mkhc, Zpz_sc00631.1.g00250.1.sm.mkhc,
Zpz_sc00784.1.g00130.1.sm.mkhc, Zpz_sc01506.1.g00040.1.am.mkhc, Zpz_sc03229.1.g00070.1.sm.mkhc, Zpz_sc00275.1.g00290.1.sm.mk, Zpz_sc01143.1.g00060.1.am.mk, Zpz_sc00244.1.g00220.1.am.mk, Zpz_sc00115.1.g00070.1.sm.mk, Zpz_sc00192.1.g00300.1.sm.mkhc, Zpz_sc04343.1.g00030.1.am.mk, Zpz_sc03416.1.g00080.1.sm.mkhc, Zpz_sc01733.1.g00190.1.sm.mkhc, Zpz_sc01993.1.g00050.1.sm.mkhc, Zpz_sc01229.1.g00160.1.sm.mk, Zpz_sc01162.1.g00170.1.am.mk, Zpz_sc01597.1.g00030.1.sm.mk, Zpz_sc01115.1.g00190.1.sm.mkhc, Zpz_sc00057.1.g00140.1.am.mk, Zpz_sc00900.1.g00110.1.sm.mkhc, Zpz_sc01506.1.g00080.1.sm.mkhc, Zpz_sc01364.1.g00030.1.am.mkhc, Zpz_sc00957.1.g00050.1.am.mk, Zpz_sc03546.1.g00030.1.sm.mk, Zpz_sc00550.1.g00220.1.am.mkhc, Zpz_sc01502.1.g00200.1.am.mk, Zpz_sc01457.1.g00070.1.am.mk,
Zpz_sc02131.1.g00120.1.sm.mk, Zpz_sc00033.1.g00040.1.am.mk, Zpz_sc00291.1.g00080.1.sm.mkhc, Zpz_sc00055.1.g00260.1.sm.mkhc, Zpz_sc01627.1.g00170.1.am.mk, Zpz_sc01165.1.g00200.1.sm.mkhc, Zpz_sc00496.1.g00220.1.sm.mkhc, Zpz_sc03491.1.g00040.1.am.mk, Zpz_sc04860.1.g00020.1.sm.mkhc, Zpz_sc00443.1.g00030.1.am.mk, Zpz_sc02688.1.g00060.1.am.mk, Zpz_sc00495.1.g00440.1.sm.mkhc, Zpz_sc00002.1.g01220.1.sm.mk, Zpz_sc04131.1.g00020.1.sm.mk, Zpz_sc00919.1.g00010.1.am.mk, Zpz_sc00097.1.g00560.1.sm.mkhc, Zpz_sc01751.1.g00010.1.sm.mkhc, Zpz_sc01296.1.g00240.1.es.mkhc, Zpz_sc00235.1.g00160.1.am.mk, Zpz_sc00001.1.g00980.1.sm.mk, Zpz_sc01346.1.g00140.1.am.mk, Zpz_sc03161.1.g00070.1.sm.mk, Zpz_sc00623.1.g00150.1.am.mk, Zpz_sc00257.1.g00030.1.sm.mk, Zpz_sc03520.1.g00060.1.am.mk

Regulon: Zpz_sc00237.1.g00090.1.sm.mkhc targets
